L-glutamate biosynthesis III

Organism: Zea mays CML333
Source: MaizeGDB_E2P2_CML333 E2P2 pathway table (computationally predicted pathway/genome database)

Reaction steps:
1. ammonium + 2-oxoglutarate + NADPH + H+ <=> L-glutamate + H2O + NADP+ (EC 1.4.1.4; GLUTDEHYD-RXN)
   enzyme: glutamate dehydrogenase (NADP(+)), encoded by Zm00026ab163490

Genes (1): Zm00026ab163490

Identifier: GLUTSYNIII-PWY
Pathway class: L-glutamate Biosynthesis
Linked pathways: 2-oxoglutarate -> TCA cycle; L-glutamate -> L-glutamine biosynthesis I -> L-Ornithine Biosynthesis -> L-arginine Biosynthesis -> L-proline biosynthesis I
Evidence in the reference record: experimental

Summary (from the reference record of this pathway):
This Pathway in Bacteria:

Escherichia coli K-12 can synthesize glutamate from ammonia in two pathways. In addition, if complex sources of nitrogen are available, other pathways (see below) become active and take over glutamate synthesis.

The pathway shown here synthesizes L-glutamate directly from ammonia, 2-oxoglutarate, and NADPH. The other is a cyclic pathway, which consists of two steps and requires ATP, and is described at ammonia assimilation cycle III).

Unlike the cyclic pathway, the pathway shown here does not require ATP to drive the reaction. The Km for ammonia of this reaction is much higher than that of the ATP-driven cyclic pathway.

Expression of the two ammonia-to-glutamate pathways is regulated so that they operate under different environmental circumstances. The ATP-independent pathway functions when ammonia is abundant; the ATP-driven pathway functions when concentrations of ammonia are low. The ATP-independent pathway offers significant energy savings over the ATP-driven pathway, as the latter uses over 10 percent of the cell's total expenditure of ATP when it is active [PMID 11807064].

If complex sources of nitrogen are available, glutamate can be synthesized from arginine ( L-arginine degradation II (AST pathway)) or proline ( L-proline degradation) or from α-ketoglutarate by transamination of the amino group from arginine or aspartate.

The complexity of glutamate biosynthesis reflects the quantitatively central role that the amino acid plays in the metabolism of Escherichia coli. It is a major constituent of E. coli's proteins and because it is a major nitrogen donor for other biosyntheses, about 80% of the cell's nitrogen flows through glutamate when Escherichia coli is growing on a medium containing ammonia as the total source of nitrogen.

This Pathway in Yeast:

Like Escherichia coli K-12 yeast cells contain 2 pathways for the synthesis of glutamate. One of the pathways, shown here, is mediated by two isoforms of glutamate dehydrogenase, encoded by GDH1 and GDH3 [PMID 2989290, 9287019] (this pathway), while the second pathway is driven by the combined activities of glutamine synthetase and glutamate synthase, encoded by GLN1 and GLT1, respectively [PMID 2570348, 8923741] (see ammonia assimilation cycle III).

Studies of GDH1 and GDH3 regulation indicate that the cell uses these isoforms under different growth conditions [PMID 11562373]. Expression of GDH3 is induced by ethanol and repressed by glucose, whereas GDH1 expression is high in either carbon source. Gdh1p uses α-ketoglutarate at a higher rate than Gdh3p. Thus, under fermentative growth conditions, Gdh1p drives glutamate biosynthesis, whereas in nonfermentable or limiting carbon sources, Gdh3p is the key isoform involved in balancing distribution of α-ketoglutarate to glutamate biosynthesis and energy metabolism.
